Organism: Sporanaerobacter acetigenes DSM 13106. Proteins placed by automatic annotation (unreviewed entries).

Sub-pathway: (R)-pantoate from 3-methyl-2-oxobutanoate
Step 1 of 2: 3-methyl-2-oxobutanoate hydroxymethyltransferase (EC 2.1.2.11). Genes: panB (SAMN02745180_01004, A0A1M5VQB4)
  (6R)-5,10-methylene-5,6,7,8-tetrahydrofolate + 3-methyl-2-oxobutanoate + H2O = 2-dehydropantoate + (6S)-5,6,7,8-tetrahydrofolate [RHEA:11824]

Sub-pathway: beta-alanine from L-aspartate
Step 1 of 1: aspartate 1-decarboxylase (EC 4.1.1.11). Genes: panD (SAMN02745180_01006, A0A1M5VQI7)
  L-aspartate + H(+) = beta-alanine + CO2 [RHEA:19497]

Sub-pathway: (R)-pantothenate from (R)-pantoate and beta-alanine
Step 1 of 1: pantoate--beta-alanine ligase (AMP-forming) (EC 6.3.2.1). Genes: panC (SAMN02745180_01005, A0A1M5VR68)
  (R)-pantoate + beta-alanine + ATP = (R)-pantothenate + AMP + diphosphate + H(+) [RHEA:10912]

Pathway: (R)-pantothenate biosynthesis (cofactor biosynthesis) in Sporanaerobacter acetigenes DSM 13106.
